A KEGG organism pathway
Organism: Salinicoccus sp. HZC-1 (Prokaryotes > Bacteria > Bacilli > Salinicoccus)
Derived from the reference map by orthology, which does not show that the pathway is active here.
Only part of this genome's gene assignments is listed here.

Reaction sequence 1 (genes listed for only part of it):
(1) CO2 + D-Ribulose 1,5-bisphosphate => 3-Phospho-D-glycerate. Reaction R00024.
(2) 3-Phospho-D-glycerate => 3-Phospho-D-glyceroyl phosphate. Reaction R01512.
(3) 3-Phospho-D-glyceroyl phosphate => D-Glyceraldehyde 3-phosphate. D-Glyceraldehyde 3-phosphate + Orthophosphate + NAD+ <=> 3-Phospho-D-glyceroyl phosphate + NADH + H+ (R01061, EC 1.2.1.12). Catalysed by glyceraldehyde 3-phosphate dehydrogenase (phosphorylating): gap (ACKRAT_02420).
(4) D-Glyceraldehyde 3-phosphate <=> Glycerone phosphate (R01015, EC 5.3.1.1). Catalysed by triosephosphate isomerase (TIM): tpiA (ACKRAT_02430).
(5) D-Glyceraldehyde 3-phosphate + Glycerone phosphate => D-Fructose 1,6-bisphosphate. D-Fructose 1,6-bisphosphate <=> Glycerone phosphate + D-Glyceraldehyde 3-phosphate (R01068, EC 4.1.2.13). Catalysed by fructose-bisphosphate aldolase, class I: ACKRAT_11755.
(6) D-Fructose 1,6-bisphosphate => D-Fructose 6-phosphate. D-Fructose 1,6-bisphosphate + H2O <=> D-Fructose 6-phosphate + Orthophosphate (R00762, EC 3.1.3.11). Catalysed by fructose-1,6-bisphosphatase III: ACKRAT_00325.
(7) D-Fructose 6-phosphate + D-Glyceraldehyde 3-phosphate <=> D-Erythrose 4-phosphate + D-Xylulose 5-phosphate (R01067, EC 2.2.1.1). Catalysed by transketolase: tkt (ACKRAT_05710).
(8) D-Erythrose 4-phosphate + Glycerone phosphate => Sedoheptulose 1,7-bisphosphate. Sedoheptulose 1,7-bisphosphate <=> Glycerone phosphate + D-Erythrose 4-phosphate (R01829, EC 4.1.2.13). Catalysed by fructose-bisphosphate aldolase, class I: ACKRAT_11755.
(9) From the product of step 7: D-Erythrose 4-phosphate + D-Fructose 6-phosphate => Sedoheptulose 7-phosphate + D-Glyceraldehyde 3-phosphate. Sedoheptulose 7-phosphate + D-Glyceraldehyde 3-phosphate <=> D-Erythrose 4-phosphate + D-Fructose 6-phosphate (R08575, EC 2.2.1.2). Catalysed by transaldolase: fsa (ACKRAT_12190).
(10) From the product of step 8: Sedoheptulose 1,7-bisphosphate => Sedoheptulose 7-phosphate. Reaction R01845.
(11) Sedoheptulose 7-phosphate + D-Glyceraldehyde 3-phosphate <=> D-Ribose 5-phosphate + D-Xylulose 5-phosphate (R01641, EC 2.2.1.1). Catalysed by transketolase: tkt.
(12) D-Ribose 5-phosphate <=> D-Ribulose 5-phosphate (R01056, EC 5.3.1.6). Catalysed by ribose 5-phosphate isomerase A: rpiA (ACKRAT_11720); ribose 5-phosphate isomerase B: rpiB (ACKRAT_12150).
(13) From the product of step 11: D-Xylulose 5-phosphate => D-Ribulose 5-phosphate. Reaction R01529.
(14) D-Ribulose 5-phosphate => D-Ribulose 1,5-bisphosphate. Reaction R01523.

Further reactions:
* Oxaloacetate => (S)-Malate. (S)-Malate + NAD+ <=> Oxaloacetate + NADH + H+ (R00342, EC 1.1.1.37). Catalysed by malate dehydrogenase: mdh (ACKRAT_07915).
* Oxaloacetate => Phosphoenolpyruvate. ATP + Oxaloacetate <=> ADP + Phosphoenolpyruvate + CO2 (R00341, EC 4.1.1.49). Catalysed by phosphoenolpyruvate carboxykinase (ATP): pckA (ACKRAT_08510).

This pathway is Carbon fixation in photosynthetic organisms - Salinicoccus sp. HZC-1.
KEGG pathway sahz00710
Class: Metabolism > Energy metabolism
